A KEGG organism pathway
Organism: Mesoplasma florum W37 (Prokaryotes > Bacteria > Mycoplasmatota > Mesoplasma)
Genes are placed on KEGG's reference pathway by orthology. The organism may not use every step.

## Genes
- mflW37_rRNA10: 16S ribosomal RNA [K01977]
- mflW37_rRNA60: 16S ribosomal RNA [K01977]
- mflW37_rRNA20: 23S ribosomal RNA [K01980]
- mflW37_rRNA50: 23S ribosomal RNA [K01980]
- mflW37_rRNA30: 5S ribosomal RNA [K01985]
- mflW37_rRNA40: 5S ribosomal RNA [K01985]
- mflW37_6080: SSU ribosomal protein S2p (SAe) [K02967]
- mflW37_1340: SSU ribosomal protein S3p (S3e) [K02982]
- mflW37_6330: SSU ribosomal protein S4p (S9e) [K02986]
- mflW37_1450: SSU ribosomal protein S5p (S2e) [K02988]
- mflW37_0870: SSU ribosomal protein S6p hypothetical protein [K02990]
- mflW37_6660: SSU ribosomal protein S7p (S5e) [K02992]
- mflW37_1420: SSU ribosomal protein S8p (S15Ae) [K02994]
- mflW37_5220: SSU ribosomal protein S9p (S16e) [K02996]
- mflW37_1270: SSU ribosomal protein S10p (S20e) [K02946]
- mflW37_1540: SSU ribosomal protein S11p (S14e) [K02948]
- mflW37_6670: SSU ribosomal protein S12p (S23e) [K02950]
- mflW37_1530: SSU ribosomal protein S13p (S18e) [K02952]
- mflW37_1410: SSU ribosomal protein S14p (S29e), zinc-dependent [K02954]
- mflW37_2920: SSU ribosomal protein S15p (S13e) [K02956]
- mflW37_5880: SSU ribosomal protein S16p [K02959]
- mflW37_1370: SSU ribosomal protein S17p (S11e) [K02961]
- mflW37_0890: SSU ribosomal protein S18p, zinc-independent [K02963]
- mflW37_1320: SSU ribosomal protein S19p (S15e) [K02965]
- mflW37_3900: SSU ribosomal protein S20p [K02968]
- mflW37_3830: SSU ribosomal protein S21p [K02970]
- mflW37_6520: LSU ribosomal protein L1p (L10Ae) [K02863]
- mflW37_1310: LSU ribosomal protein L2p (L8e) [K02886]
- mflW37_1280: LSU ribosomal protein L3p (L3e) [K02906]
- mflW37_1290: LSU ribosomal protein L4p (L1e) [K02926]
- mflW37_1400: LSU ribosomal protein L5p (L11e) [K02931]
- mflW37_1430: LSU ribosomal protein L6p (L9e) [K02933]
- mflW37_0900: LSU ribosomal protein L9p [K02939]
- mflW37_6470: LSU ribosomal protein L10p (P0) [K02864]
- mflW37_6530: LSU ribosomal protein L11p (L12e) [K02867]
- mflW37_6460: LSU ribosomal protein L7 L12 (P1 P2) [K02935]
- mflW37_5230: LSU ribosomal protein L13p (L13Ae) [K02871]
- mflW37_1380: LSU ribosomal protein L14p (L23e) [K02874]
- mflW37_1460: LSU ribosomal protein L15p (L27Ae) [K02876]
- mflW37_1350: LSU ribosomal protein L16p (L10e) [K02878]
- mflW37_1560: LSU ribosomal protein L17p [K02879]
- mflW37_1440: LSU ribosomal protein L18p (L5e) [K02881]
- mflW37_5850: LSU ribosomal protein L19p [K02884]
- mflW37_1960: LSU ribosomal protein L20p [K02887]
- mflW37_4630: LSU ribosomal protein L21p [K02888]
- mflW37_1330: LSU ribosomal protein L22p (L17e) [K02890]
- mflW37_1300: LSU ribosomal protein L23p (L23Ae) [K02892]
- mflW37_1390: LSU ribosomal protein L24p (L26e) [K02895]
- mflW37_4610: LSU ribosomal protein L27p [K02899]
- mflW37_2330: LSU ribosomal protein L28p [K02902]
- mflW37_1360: LSU ribosomal protein L29p (L35e) [K02904]
- mflW37_6800: LSU ribosomal protein L31p, zinc-dependent [K02909]
- mflW37_4190: LSU ribosomal protein L32p [K02911]
- mflW37_0960: 50S ribosomal protein L33 [K02913]
- mflW37_4020: LSU ribosomal protein L33p [K02913]
- mflW37_7330: LSU ribosomal protein L34p [K02914]
- mflW37_1950: LSU ribosomal protein L35p [K02916]
- mflW37_1520: LSU ribosomal protein L36p [K02919]

The pathway described above: Ribosome - Mesoplasma florum W37
KEGG pathway mfw03010
Class: Genetic Information Processing > Translation
